Nox3
Organism: Mus musculus (translated from human by orthology)
Identifier: Q672J9
Protein name: NADPH oxidase 3

Regulation collected from pathway and interaction resources:
- Ncf1 activates Nox3 [SIGNOR, Wang; PMID 12672956]
- Noxa1 (NADPH oxidase activator 1) activates Nox3 [SIGNOR; PMID 20943948]
- Signalling regulators without a cited paper, each activates Nox3: Rac2, Vcam1 [Wang]
- Ar (Androgen receptor) regulates transcription of Nox3 [HTRIdb; PMID 20610535]
- Foxp3 (Forkhead box protein P3) regulates transcription of Nox3 [HTRIdb; PMID 20554955]